Biotin biosynthesis in Candidatus Arcticimaribacter forsetii

Genome GCF_910589745.1 (Bacteroidota); 2 of 8 orthologous groups present.

- UbiE, Ubiquinone/menaquinone biosynthesis C-methylase UbiE/MenG (COG2226): NG655_RS02810 (WP_252157831.1, 322 aa), NG655_RS03260 (WP_252157916.1, 243 aa), NG655_RS03535 (WP_252157970.1, 235 aa), NG655_RS04995 (WP_252158239.1, 1386 aa), NG655_RS07825 (WP_252158766.1, 250 aa)
- BirA2, Biotin-protein ligase (COG0340; EC 6.3.4.15): NG655_RS07750 (WP_272876369.1, 244 aa)
Not found in this genome: CypX (COG2124), BioW (COG1424), BioF (COG0156), BioA (COG0161), BioD (COG0132), BioB (COG0502)
